Murein Recycling in Afipia felis ATCC 53690
Subsystem of EMBL GEMs Afipia felis ATCC 53690, a genome-scale metabolic model of Afipia felis ATCC 53690. It holds 29 reactions and 19 genes.
The model file names no subsystems; reactions are grouped by the subsystem or pathway that their identifiers have in BiGG, VMH, KEGG or MetaCyc, so a group may be only a fragment of its pathway.

- H2O + Two disacharide linked murein units, pentapeptide crosslinked tetrapeptide (A2pm->D-ala) (middle of chain) → Two linked disacharide pentapeptide and tetrapeptide murein units (uncrosslinked, middle of chain) in the periplasm. Murein D,D-endopeptidase (murein5px4p) (periplasm), encoded by WP_002718283.1.
- H2O + Three disacharide linked murein units (tetrapeptide crosslinked tetrapeptide (A2pm->D-ala) & tetrapeptide corsslinked tetrapeptide (A2pm->D-ala)) (middle of chain) → Three disacharide linked murein units (tetrapeptide crosslinked tetrapeptide (A2pm->D-ala), one uncrosslinked tetrapaptide) (middle of chain) in the periplasm. Murein D,D-endopeptidase (murein4px4px4p) (periplasm), encoded by WP_002718283.1.
- Three disacharide linked murein units (tetrapeptide crosslinked tetrapeptide (A2pm->D-ala), one uncrosslinked tetrapaptide) (middle of chain) → N-Acetyl-D-glucosamine(anhydrous)N-Acetylmuramyl-tetrapeptide + Two disacharide linked murein units, tetrapeptide corsslinked tetrapeptide (A2pm->D-ala) (middle of chain) in the periplasm. Murein lytic transglycosylase (murein4px4p4p) (periplasm), encoded by WP_002718043.1 or WP_002719029.1 or WP_040307948.1 or WP_040308032.1 or WP_085947200.1.
- N-Acetyl-D-glucosamine(anhydrous)N-Acetylmuramyl-tetrapeptide + H2O → L-alanine-D-glutamate-meso-2,6-diaminoheptanedioate-D-alanine + N-Acetyl-D-glucosamine(anhydrous)N-Acetylmuramic acid in the periplasm. N-Acetyl-D-glucosamine(anhydrous)N-Acetylmuramyl-tetrapeptide amidase (periplasm), encoded by WP_002716023.1 or WP_002716054.1.
- ATP [cytosol] + H2O [cytosol] + L-alanine-D-glutamate-meso-2,6-diaminoheptanedioate-D-alanine [periplasm] → L-alanine-D-glutamate-meso-2,6-diaminoheptanedioate-D-alanine [cytosol] + ADP [cytosol] + H+ [cytosol] + Phosphate [cytosol]. Tetrapeptide (LalaDgluMdapDala) transport via ABC system (periplasm), no gene assigned.
- L-alanine-D-glutamate-meso-2,6-diaminoheptanedioate-D-alanine + H2O → L-alanine-D-glutamate-meso-2,6-diaminoheptanedioate + D-Alanine in the cytosol. Tetrapeptide L,D-carboxypeptidase, no gene assigned.
- L-alanine-D-glutamate-meso-2,6-diaminoheptanedioate + H2O → Meso-2,6-Diaminoheptanedioate + L-alanine-D-glutamate in the cytosol. L-alanyl-gamma-D-glutamyl-meso-diaminopimelate hydrolase, no gene assigned.
- L-alanine-D-glutamate ⇌ L-alanine-L-glutamate in the cytosol. L-alanyl-gamma-glutamate epimerase (EC 5.1.1.20), encoded by WP_002715126.1.
- L-alanine-L-glutamate + H2O → L-Alanine + L-Glutamate in the cytosol. L-alanyl-gamma-L-glutamate peptidase (EC 3.4.13.18), no gene assigned.
- L-alanine-D-glutamate-meso-2,6-diaminoheptanedioate + ATP + UDP-N-acetylmuramate → ADP + H+ + Phosphate + UDP-N-acetylmuramoyl-L-alanyl-D-gamma-glutamyl-meso-2,6-diaminopimelate in the cytosol. UDP-N-acetylmuramate:L-alanyl-gamma-D-glutamyl-meso-diaminopimelate ligase, no gene assigned.
- N-Acetyl-D-glucosamine(anhydrous)N-Acetylmuramic acid [periplasm] + H+ [periplasm] → N-Acetyl-D-glucosamine(anhydrous)N-Acetylmuramic acid [cytosol] + H+ [cytosol]. GlcNAc-anhMurNAc transport in via proton symport (periplasm), encoded by WP_002718315.1.
- N-Acetyl-D-glucosamine(anhydrous)N-Acetylmuramic acid + H2O → N-Acetyl-D-glucosamine + 1,6-anhydrous-N-Acetylmuramate in the cytosol. N-Acetyl-D-glucosamine(anhydrous)N-Acetylmuramyl beta -1,4-N-acetylglucosaminidase, encoded by WP_002715711.1.
- N-Acetyl-D-glucosamine + ATP → N-Acetyl-D-glucosamine 6-phosphate + ADP + H+ in the cytosol. N-acetylglucosamine kinase (EC 2.7.1.59), no gene assigned.
- 1,6-anhydrous-N-Acetylmuramate + ATP + H2O → N-acetylmuramate 6-phosphate + ADP + H+ in the cytosol. 1,6-anhydrous-N-Acetylmuramate kinase, encoded by WP_002716046.1.
- N-Acetyl-D-glucosamine(anhydrous)N-Acetylmuramyl-tetrapeptide [periplasm] + H+ [periplasm] → N-Acetyl-D-glucosamine(anhydrous)N-Acetylmuramyl-tetrapeptide [cytosol] + H+ [cytosol]. GlcNAc-anhMurNAc tetrapeptide transport in via proton symport (periplasm), encoded by WP_002718315.1.
- N-Acetyl-D-glucosamine(anhydrous)N-Acetylmuramyl-tetrapeptide + H2O → L-alanine-D-glutamate-meso-2,6-diaminoheptanedioate-D-alanine + N-Acetyl-D-glucosamine(anhydrous)N-Acetylmuramic acid in the cytosol. N-Acetyl-D-glucosamine(anhydrous)N-Acetylmuramyl-tetrapeptide amidase, encoded by WP_002716023.1 or WP_002718622.1.
- N-Acetyl-D-glucosamine(anhydrous)N-Acetylmuramyl-tetrapeptide + H2O → N-Acetyl-D-glucosamine + 1,6-anhydrous-N-Acetylmuramyl-tetrapeptide in the cytosol. N-Acetyl-D-glucosamine(anhydrous)N-Acetylmuramyl-tetrapeptide beta -1,4-N-acetylglucosaminidase, encoded by WP_002715711.1.
- 1,6-anhydrous-N-Acetylmuramyl-tetrapeptide + H2O → L-alanine-D-glutamate-meso-2,6-diaminoheptanedioate-D-alanine + 1,6-anhydrous-N-Acetylmuramate in the cytosol. Anhydrous-N-Acetylmuramyl-tetrapeptide amidase, encoded by WP_002716023.1 or WP_002718622.1.
- H2O + Two disacharide linked murein units, tetrapeptide corsslinked tetrapeptide (A2pm->D-ala) (middle of chain) → Two linked disacharide tetrapeptide murein units (uncrosslinked, middle of chain) in the periplasm. Murein D,D-endopeptidase (murein4px4p) (periplasm), encoded by WP_002718283.1.
- Two linked disacharide tetrapeptide murein units (uncrosslinked, middle of chain) → 2 N-Acetyl-D-glucosamine(anhydrous)N-Acetylmuramyl-tetrapeptide in the periplasm. Murein lytic transglycosylase (murein4p4p) (periplasm), encoded by WP_002718043.1 or WP_002719029.1 or WP_040307948.1 or WP_040308032.1 or WP_085947200.1.
- H2O + Two disacharide linked murein units, pentapeptide corsslinked tripeptide (A2pm->A2pm) (middle of chain) → Two linked disacharide pentapeptide and tripeptide murein units (uncrosslinked, middle of chain) in the periplasm. Murein L,D-endopeptidase (murein5px3p) (periplasm), encoded by WP_002716050.1 or WP_002717075.1 or WP_002717076.1 or WP_002717537.1 or WP_002717692.1 or WP_002718250.1.
- Two linked disacharide tetrapeptide and tripeptide murein units (uncrosslinked, middle of chain) → N-Acetyl-D-glucosamine(anhydrous)N-Acetylmuramyl-tripeptide + N-Acetyl-D-glucosamine(anhydrous)N-Acetylmuramyl-tetrapeptide in the periplasm. Murein lytic transglycosylase (murein4p3p) (periplasm), encoded by WP_002718043.1 or WP_002719029.1 or WP_040307948.1 or WP_040308032.1 or WP_085947200.1.
- N-Acetyl-D-glucosamine(anhydrous)N-Acetylmuramyl-tripeptide + H2O → L-alanine-D-glutamate-meso-2,6-diaminoheptanedioate + N-Acetyl-D-glucosamine(anhydrous)N-Acetylmuramic acid in the periplasm. N-Acetyl-D-glucosamine(anhydrous)N-Acetylmuramyl-tripeptide amidase (periplasm), encoded by WP_002716023.1 or WP_002716054.1.
- ATP [cytosol] + H2O [cytosol] + L-alanine-D-glutamate-meso-2,6-diaminoheptanedioate [periplasm] → L-alanine-D-glutamate-meso-2,6-diaminoheptanedioate [cytosol] + ADP [cytosol] + H+ [cytosol] + Phosphate [cytosol]. Tripeptide (LalaDgluMdap) transport via ABC system (periplasm), no gene assigned.
- N-Acetyl-D-glucosamine(anhydrous)N-Acetylmuramyl-tripeptide [periplasm] + H+ [periplasm] → N-Acetyl-D-glucosamine(anhydrous)N-Acetylmuramyl-tripeptide [cytosol] + H+ [cytosol]. GlcNAc-anhMurNAc tripeptide transport in via proton symport (periplasm), encoded by WP_002718315.1.
- N-Acetyl-D-glucosamine(anhydrous)N-Acetylmuramyl-tripeptide + H2O → L-alanine-D-glutamate-meso-2,6-diaminoheptanedioate + N-Acetyl-D-glucosamine(anhydrous)N-Acetylmuramic acid in the cytosol. N-Acetyl-D-glucosamine(anhydrous)N-Acetylmuramyl-tripeptide amidase, encoded by WP_002716023.1 or WP_002718622.1.
- N-Acetyl-D-glucosamine(anhydrous)N-Acetylmuramyl-tripeptide + H2O → N-Acetyl-D-glucosamine + 1,6-anhydrous-N-Acetylmuramyl-tripeptide in the cytosol. N-Acetyl-D-glucosamine(anhydrous)N-Acetylmuramyl-tripeptide beta -1,4-N-acetylglucosaminidase, encoded by WP_002715711.1.
- 1,6-anhydrous-N-Acetylmuramyl-tripeptide + H2O → L-alanine-D-glutamate-meso-2,6-diaminoheptanedioate + 1,6-anhydrous-N-Acetylmuramate in the cytosol. Anhydrous-N-Acetylmuramyl-tripeptide amidase, encoded by WP_002716023.1 or WP_002718622.1.
- Two linked disacharide tripeptide murein units (uncrosslinked, middle of chain) → 2 N-Acetyl-D-glucosamine(anhydrous)N-Acetylmuramyl-tripeptide in the periplasm. Murein lytic transglycosylase (murein3p3p) (periplasm), encoded by WP_002718043.1 or WP_002719029.1 or WP_040307948.1 or WP_040308032.1 or WP_085947200.1.

Genes: WP_002716023.1, WP_002718622.1, WP_002716054.1, WP_002715711.1, WP_002718315.1, WP_002715126.1, WP_002716046.1, WP_002718283.1, WP_002716050.1, WP_002717075.1, WP_002717076.1, WP_002717537.1, WP_002717692.1, WP_002718250.1, WP_002718043.1, WP_002719029.1, WP_040307948.1, WP_040308032.1, WP_085947200.1